Pathway: Benzoate degradation - Deinococcus maricopensis
KEGG pathway dmr00362
Organism: Deinococcus maricopensis (Prokaryotes > Bacteria > Deinococcota > Deinococcus)
The steps and any description are KEGG's general ones. This genome's genes are matched to them by orthology.
Class: Metabolism > Xenobiotics biodegradation and metabolism

Reactions
* 2-Oxo-2,3-dihydrofuran-5-acetate => 3-Oxoadipate. 2-Oxo-2,3-dihydrofuran-5-acetate + H2O <=> 3-Oxoadipate (R02991, EC 3.1.1.24). Catalysed by 3-oxoadipate enol-lactonase: Deima_1119, Deima_1216.
* Catechol => 2-Hydroxymuconate semialdehyde. Catechol + Oxygen <=> 2-Hydroxymuconate semialdehyde (R00816, EC 1.13.11.2). Catalysed by catechol 2,3-dioxygenase: Deima_0323.
* 3-Oxoadipate => 3-Oxoadipyl-CoA. Succinyl-CoA + 3-Oxoadipate <=> Succinate + 3-Oxoadipyl-CoA (R02990, EC 2.8.3.6). Catalysed by 3-oxoadipate CoA-transferase, alpha subunit: Deima_2655.
* 3-Oxoadipyl-CoA => Succinyl-CoA + Acetyl-CoA. Succinyl-CoA + Acetyl-CoA <=> CoA + 3-Oxoadipyl-CoA (R00829, EC 2.3.1.16). Catalysed by acetyl-CoA acyltransferase: Deima_2295.
* 2-Carboxy-2,5-dihydro-5-oxofuran-2-acetate <=> 2-Oxo-2,3-dihydrofuran-5-acetate. 2-Carboxy-2,5-dihydro-5-oxofuran-2-acetate <=> 2-Oxo-2,3-dihydrofuran-5-acetate + CO2 (R03470, EC 4.1.1.44). Catalysed by 4-carboxymuconolactone decarboxylase: Deima_2448.
* 3-Hydroxypimeloyl-CoA => 3-Oxopimeloyl-CoA. 3-Hydroxypimeloyl-CoA + NAD+ <=> 3-Oxopimeloyl-CoA + NADH + H+ (R05305, EC 1.1.1.35). Catalysed by 3-hydroxyacyl-CoA dehydrogenase: Deima_0378, Deima_2296.
* 3-Oxopimeloyl-CoA => Glutaryl-CoA. 3-Oxopimeloyl-CoA + CoA <=> Glutaryl-CoA + Acetyl-CoA (R05586, EC 2.3.1.16). Catalysed by acetyl-CoA acyltransferase: Deima_2295.
* Glutaryl-CoA => Crotonoyl-CoA. Glutaryl-CoA + Electron-transferring flavoprotein <=> Crotonoyl-CoA + Reduced electron-transferring flavoprotein + CO2 (R02488, EC 1.3.8.6). Catalysed by glutaryl-CoA dehydrogenase: Deima_3076.
* Crotonoyl-CoA => (S)-3-Hydroxybutanoyl-CoA. (S)-3-Hydroxybutanoyl-CoA <=> Crotonoyl-CoA + H2O (R03026, EC 4.2.1.17). Catalysed by enoyl-CoA hydratase: Deima_2626.
* (S)-3-Hydroxybutanoyl-CoA => Acetoacetyl-CoA. (S)-3-Hydroxybutanoyl-CoA + NADP+ <=> Acetoacetyl-CoA + NADPH + H+ (R01976, EC 1.1.1.157). Catalysed by 3-hydroxybutyryl-CoA dehydrogenase: Deima_1181, Deima_1112.
* Acetoacetyl-CoA => Acetyl-CoA. 2 Acetyl-CoA <=> CoA + Acetoacetyl-CoA (R00238, EC 2.3.1.16, 2.3.1.9). Catalysed by acetyl-CoA C-acetyltransferase: Deima_0537, Deima_1183, Deima_1449; acetyl-CoA acyltransferase: Deima_2295.
* 3-Sulfocatechol => 2-Hydroxymuconate. 3-Sulfocatechol + Oxygen + H2O <=> 2-Hydroxymuconate + Sulfite (R07795, EC 1.13.11.2). Catalysed by catechol 2,3-dioxygenase: Deima_0323.
